DTMP biosynthesis via salvage pathway in [Pantoea] beijingensis

Class: Pyrimidine metabolism. Proteins placed by automatic annotation (unreviewed entries).

Sub-pathway: dTMP from thymine
Step 1 of 2: thymidine phosphorylase (EC 2.4.2.4); pyrimidine-nucleoside phosphorylase (EC 2.4.2.2). Genes: deoA (ED28_15750, A0A443IAI4)
  thymidine + phosphate = 2-deoxy-alpha-D-ribose 1-phosphate + thymine [RHEA:16037]
